A KEGG organism pathway
Organism: Agromyces protaetiae (Prokaryotes > Bacteria > Actinomycetota > Agromyces)
The steps and any description are KEGG's general ones. This genome's genes are matched to them by orthology.
Only part of this genome's gene assignments is listed here.

Genes:
* ligA (ET445_11165): NAD-dependent DNA ligase LigA [K01972; EC 6.5.1.2]
* polA (ET445_11925): DNA polymerase I [K02335; EC 2.7.7.7]
* ET445_07555: ATP-dependent DNA helicase PcrA [K03657; EC 5.6.2.4]
* ET445_09810: ATP-dependent helicase [K03657; EC 5.6.2.4]
* uvrA (ET445_11955): excinuclease ABC subunit UvrA [K03701]
* uvrB (ET445_11950): excinuclease ABC subunit UvrB [K03702]
* uvrC (ET445_11960): excinuclease ABC subunit UvrC [K03703]
* ET445_08140: DEAD/DEAH box helicase [K10843; EC 5.6.2.4]

Name of this pathway: Nucleotide excision repair - Agromyces protaetiae
KEGG pathway agf03420
Class: Genetic Information Processing > Replication and repair

Nucleotide excision repair (NER) is a mechanism to recognize and repair bulky DNA damage caused by compounds, environmental carcinogens, and exposure to UV-light. In humans hereditary defects in the NER pathway are linked to at least three diseases: xeroderma pigmentosum (XP), Cockayne syndrome (CS), and trichothiodystrophy (TTD). The repair of damaged DNA involves at least 30 polypeptides within two different sub-pathways of NER known as transcription-coupled repair (TCR-NER) and global genome repair (GGR-NER). TCR refers to the expedited repair of lesions located in the actively transcribed strand of genes by RNA polymerase II (RNAP II). In GGR-NER the first step of damage recognition involves XPC-hHR23B complex together with XPE complex (in prokaryotes, uvrAB complex). The following steps of GGR-NER and TCR-NER are similar.
